Organism: Paraburkholderia acidisoli. Proteins placed by automatic annotation (unreviewed entries).

Member: apolipoprotein N-acyltransferase (EC 2.3.1.269). Genes: lnt (FAZ98_11485, A0A7Z2JF17)
  N-terminal S-1,2-diacyl-sn-glyceryl-L-cysteinyl-[lipoprotein] + a glycerophospholipid = N-acyl-S-1,2-diacyl-sn-glyceryl-L-cysteinyl-[lipoprotein] + a 2-acyl-sn-glycero-3-phospholipid + H(+) [RHEA:48228]

Pathway: lipoprotein biosynthesis (N-acyl transfer) (protein modification) in Paraburkholderia acidisoli.
